Methylglyoxal degradation in Elstera cyanobacteriorum

Class: Secondary metabolite metabolism. Proteins placed by automatic annotation (unreviewed entries).

Sub-pathway: (R)-lactate from methylglyoxal
Step 1 of 2: lactoylglutathione lyase (EC 4.4.1.5). Genes: gloA (CHR90_14285, A0A255XMB8)
  (R)-S-lactoylglutathione = methylglyoxal + glutathione [RHEA:19069]
Step 2 of 2: hydroxyacylglutathione hydrolase (EC 3.1.2.6). Genes: gloB (CHR90_13800, A0A255XM56)
  an S-(2-hydroxyacyl)glutathione + H2O = a 2-hydroxy carboxylate + glutathione + H(+) [RHEA:21864]
